MapMan bin: Coenzyme metabolism > chlorophyll metabolism > chlorophyll catabolism > PAO-phyllobilin pathway
Species: Cucumis sativus
Database: MapMan bin assignment (MapMan store resource 536)
Identifier: 7.13.2.5
Parent bin: Coenzyme metabolism > chlorophyll metabolism > chlorophyll catabolism
Child terms with annotated genes: Coenzyme metabolism > chlorophyll metabolism > chlorophyll catabolism > PAO-phyllobilin pathway > magnesium dechelatase (SGR) (2); Coenzyme metabolism > chlorophyll metabolism > chlorophyll catabolism > PAO-phyllobilin pathway > pheophytin pheophorbide hydrolase (PPH) (1); Coenzyme metabolism > chlorophyll metabolism > chlorophyll catabolism > PAO-phyllobilin pathway > pheophorbide a oxygenase (PAO) (1); Coenzyme metabolism > chlorophyll metabolism > chlorophyll catabolism > PAO-phyllobilin pathway > red chlorophyll catabolite reductase (RCCR) (2)

Coenzyme metabolism > chlorophyll metabolism > chlorophyll catabolism > PAO-phyllobilin pathway > magnesium dechelatase (SGR) (2):
- csav3_5g003370
- csav3_6g031220

Coenzyme metabolism > chlorophyll metabolism > chlorophyll catabolism > PAO-phyllobilin pathway > pheophytin pheophorbide hydrolase (PPH) (1):
csav3_7g030660

Coenzyme metabolism > chlorophyll metabolism > chlorophyll catabolism > PAO-phyllobilin pathway > pheophorbide a oxygenase (PAO) (1):
- csav3_1g014120

Coenzyme metabolism > chlorophyll metabolism > chlorophyll catabolism > PAO-phyllobilin pathway > red chlorophyll catabolite reductase (RCCR) (2):
csav3_2g016720, csav3_2g016730
